# Teichoic acid biosynthesis - Vibrio qinghaiensis
KEGG pathway vqi00552
Organism: Vibrio qinghaiensis (Prokaryotes > Bacteria > other Gammaproteobacteria > Vibrio)
Derived from the reference map by orthology, which does not show that the pathway is active here.
Class: Metabolism > Glycan biosynthesis and metabolism

## Reactions
* di-trans,poly-cis-Undecaprenyl diphosphate => di-trans,poly-cis-Undecaprenyl phosphate. di-trans,poly-cis-Undecaprenyl diphosphate + H2O <=> di-trans,poly-cis-Undecaprenyl phosphate + Orthophosphate (R05627, EC 3.6.1.27). Catalysed by undecaprenyl-diphosphatase: CCZ37_02165; undecaprenyl-diphosphatase: CCZ37_10905.
* UDP-N-acetyl-D-glucosamine + di-trans,poly-cis-Undecaprenyl phosphate => N-Acetyl-alpha-D-glucosaminyl-diphospho-ditrans,octacis-undecaprenol. UDP-N-acetyl-D-glucosamine + di-trans,poly-cis-Undecaprenyl phosphate <=> N-Acetyl-alpha-D-glucosaminyl-diphospho-ditrans,octacis-undecaprenol + UMP (R12859, EC 2.7.8.33). Catalysed by UDP-GlcNAc:undecaprenyl-phosphate/decaprenyl-phosphate GlcNAc-1-phosphate transferase: wecA (CCZ37_12225).
* UDP-N-acetyl-alpha-D-glucosamine => UDP-2-acetamido-4-dehydro-2,6-dideoxyglucose. UDP-N-acetyl-alpha-D-glucosamine <=> UDP-2-acetamido-4-dehydro-2,6-dideoxyglucose + H2O (R10266, EC 4.2.1.135). Catalysed by UDP-N-acetylglucosamine 4,6-dehydratase: CCZ37_12375.
